Vitamin B6 metabolism - Lingula anatina
KEGG pathway lak00750
Organism: Lingula anatina (Eukaryotes > Animals > other Protostomes > Brachiopoda)
Derived from the reference map by orthology, which does not show that the pathway is active here.
Class: Metabolism > Metabolism of cofactors and vitamins

## Reactions
2-Oxo-3-hydroxy-4-phosphobutanoate <=> O-Phospho-4-hydroxy-L-threonine. O-Phospho-4-hydroxy-L-threonine + 2-Oxoglutarate <=> 2-Oxo-3-hydroxy-4-phosphobutanoate + L-Glutamate (R05085, EC 2.6.1.52). Catalysed by phosphoserine aminotransferase: 106155397.
Pyridoxine phosphate => Pyridoxal phosphate. Pyridoxine phosphate + Oxygen <=> Hydrogen peroxide + Pyridoxal phosphate (R00278, EC 1.4.3.5). Catalysed by pyridoxamine 5'-phosphate oxidase: 106181897.
D-Ribose 5-phosphate + D-Glyceraldehyde 3-phosphate + L-Glutamine => Pyridoxal phosphate. D-Ribose 5-phosphate + D-Glyceraldehyde 3-phosphate + L-Glutamine <=> Pyridoxal phosphate + L-Glutamate + 3 H2O + Orthophosphate (R10089, EC 4.3.3.6). Catalysed by pyridoxal 5'-phosphate synthase pdxT subunit: 106181317.
Pyridoxal => Pyridoxal phosphate. ATP + Pyridoxal <=> ADP + Pyridoxal phosphate (R00174, EC 2.7.1.35). Catalysed by pyridoxine kinase: 106181828.
Pyridoxal phosphate => Pyridoxal. Pyridoxal phosphate + H2O <=> Pyridoxal + Orthophosphate (R00173, EC 3.1.3.74). Catalysed by pyridoxal phosphate phosphatase PHOSPHO2: 106168266, 106172819.
Pyridoxine <=> Pyridoxal. Pyridoxine + Oxygen <=> Pyridoxal + Hydrogen peroxide (R01711, EC 1.4.3.5). Catalysed by pyridoxamine 5'-phosphate oxidase: 106181897.
Pyridoxine => Pyridoxine phosphate. ATP + Pyridoxine <=> ADP + Pyridoxine phosphate (R01909, EC 2.7.1.35). Catalysed by pyridoxine kinase: 106181828.
Pyridoxine phosphate => Pyridoxine. Pyridoxine + Orthophosphate <=> Pyridoxine phosphate + H2O (R01911, EC 3.1.3.74). Catalysed by pyridoxal phosphate phosphatase PHOSPHO2: 106168266, 106172819.
Pyridoxamine phosphate => Pyridoxal phosphate. Pyridoxamine phosphate + H2O + Oxygen <=> Pyridoxal phosphate + Ammonia + Hydrogen peroxide (R00277, EC 1.4.3.5). Catalysed by pyridoxamine 5'-phosphate oxidase: 106181897.
Pyridoxamine <=> Pyridoxal. Pyridoxamine + H2O + Oxygen <=> Pyridoxal + Ammonia + Hydrogen peroxide (R01710, EC 1.4.3.5). Catalysed by pyridoxamine 5'-phosphate oxidase: 106181897.
Pyridoxamine => Pyridoxamine phosphate. ATP + Pyridoxamine <=> ADP + Pyridoxamine phosphate (R02493, EC 2.7.1.35). Catalysed by pyridoxine kinase: 106181828.
Pyridoxamine phosphate => Pyridoxamine. Pyridoxamine + Orthophosphate <=> Pyridoxamine phosphate + H2O (R02494, EC 3.1.3.74). Catalysed by pyridoxal phosphate phosphatase PHOSPHO2: 106168266, 106172819.
